EMBL GEMs Belliella pelovolcani DSM 46698: Murein Biosynthesis
Organism: Belliella pelovolcani DSM 46698
13 reactions and 5 genes.
The model file names no subsystems; reactions are grouped by the subsystem or pathway that their identifiers have in BiGG, VMH, KEGG or MetaCyc, so a group may be only a fragment of its pathway.

- N-Acetyl-D-mannosamine + H2O + Phosphoenolpyruvate → N-Acetylneuraminate + Phosphate in the cytosol. N-Acetylneuraminate pyruvate-lyase (EC 2.5.1.56), no gene assigned.
- H2O + Two linked disacharide pentapeptide and tripeptide murein units (uncrosslinked, middle of chain) → D-Alanine + Two linked disacharide tetrapeptide and tripeptide murein units (uncrosslinked, middle of chain) in the periplasm. Murein D,D-carboxypeptidase (murein5p3p) (periplasm) (EC 3.4.16.4), encoded by WP_076499078.1.
- H2O + Two linked disacharide tetrapeptide and tripeptide murein units (uncrosslinked, middle of chain) → D-Alanine + Two linked disacharide tripeptide murein units (uncrosslinked, middle of chain) in the periplasm. Murein L,D-carboxypeptidase (murein4p3p) (periplasm) (EC 3.4.17.13), no gene assigned.
- 2 Undecaprenyl-diphospho-N-acetylmuramoyl-(N-acetylglucosamine)-L-ala-D-glu-meso-2,6-diaminopimeloyl-D-ala-D-ala [cytosol] → 2 H+ [cytosol] + 2 Undecaprenyl diphosphate [cytosol] + Two linked disacharide pentapeptide murein units (uncrosslinked, middle of chain) [periplasm]. Murein polymerizing transglycosylase, encoded by WP_076497718.1 or WP_076500041.1.
- Two linked disacharide pentapeptide murein units (uncrosslinked, middle of chain) → D-Alanine + Two disacharide linked murein units, pentapeptide crosslinked tetrapeptide (A2pm->D-ala) (middle of chain) in the periplasm. Murein crosslinking transpeptidase 1A:(A2pm->D-ala) (periplasm), encoded by WP_076497718.1 or WP_076501378.1.
- H2O + Two disacharide linked murein units, pentapeptide crosslinked tetrapeptide (A2pm->D-ala) (middle of chain) → D-Alanine + Two disacharide linked murein units, tetrapeptide corsslinked tetrapeptide (A2pm->D-ala) (middle of chain) in the periplasm. Murein D,D-carboxypeptidase (murein5px4p) (periplasm) (EC 3.4.16.4), encoded by WP_076499078.1.
- Two linked disacharide pentapeptide murein units (uncrosslinked, middle of chain) → D-Alanyl-D-alanine + Two disacharide linked murein units, pentapeptide corsslinked tripeptide (A2pm->A2pm) (middle of chain) in the periplasm. Murein crosslinking transpeptidase 1B:(A2pm->A2pm) (periplasm), encoded by WP_076497718.1 or WP_076501378.1.
- H2O + Two linked disacharide pentapeptide murein units (uncrosslinked, middle of chain) → D-Alanine + Two linked disacharide pentapeptide and tetrapeptide murein units (uncrosslinked, middle of chain) in the periplasm. Murein D,D-carboxypeptidase (murein5p5p) (periplasm) (EC 3.4.16.4), encoded by WP_076499078.1.
- H2O + Two linked disacharide pentapeptide and tetrapeptide murein units (uncrosslinked, middle of chain) → D-Alanine + Two linked disacharide tetrapeptide murein units (uncrosslinked, middle of chain) in the periplasm. Murein D,D-carboxypeptidase (murein5p4p) (periplasm) (EC 3.4.16.4), encoded by WP_076499078.1.
- H2O + Two linked disacharide tetrapeptide murein units (uncrosslinked, middle of chain) → D-Alanine + Two linked disacharide tetrapeptide and tripeptide murein units (uncrosslinked, middle of chain) in the periplasm. Murein L,D-carboxypeptidase (murein4p4p) (periplasm) (EC 3.4.17.13), no gene assigned.
- Undecaprenyl-diphospho-N-acetylmuramoyl-(N-acetylglucosamine)-L-ala-D-glu-meso-2,6-diaminopimeloyl-D-ala-D-ala [cytosol] + Two linked disacharide pentapeptide murein units (uncrosslinked, middle of chain) [periplasm] → H+ [cytosol] + Undecaprenyl diphosphate [cytosol] + Three linked disacharide pentapeptide murein units (uncrosslinked, middle of chain) [periplasm]. Murein polymerizing transglycosylase 2 (three linked units), encoded by WP_076497718.1 or WP_076498288.1.
- Three linked disacharide pentapeptide murein units (uncrosslinked, middle of chain) → 2 D-Alanine + Three disacharide linked murein units (pentapeptide crosslinked tetrapeptide (A2pm->D-ala) tetrapeptide corsslinked tetrapeptide (A2pm->D-ala)) (middle of chain) in the periplasm. Murein crosslinking transpeptidase 1A:(A2pm->D-ala) (periplasm), encoded by WP_076497718.1 or WP_076501378.1.
- H2O + Three disacharide linked murein units (pentapeptide crosslinked tetrapeptide (A2pm->D-ala) tetrapeptide corsslinked tetrapeptide (A2pm->D-ala)) (middle of chain) → D-Alanine + Three disacharide linked murein units (tetrapeptide crosslinked tetrapeptide (A2pm->D-ala) & tetrapeptide corsslinked tetrapeptide (A2pm->D-ala)) (middle of chain) in the periplasm. Murein D,D-carboxypeptidase (murein5px4px4p) (periplasm) (EC 3.4.16.4), encoded by WP_076499078.1.

Genes: WP_076497718.1, WP_076501378.1, WP_076499078.1, WP_076500041.1, WP_076498288.1